# Caffeine metabolism - Necator americanus (New World hookworm)
KEGG pathway nai00232
Organism: Necator americanus (New World hookworm) (Eukaryotes > Animals > other Ecdysozoa > Nematodes)
Genes are placed on KEGG's reference pathway by orthology. The organism may not use every step.
Class: Metabolism > Biosynthesis of other secondary metabolites

Reactions
* 1-Methylxanthine => 1-Methyluric acid. 1-Methylxanthine + H2O + Oxygen <=> 1-Methyluric acid + Hydrogen peroxide (R07942, EC 1.17.3.2). Catalysed by xanthine dehydrogenase/oxidase: NECAME_12304.
* 1,7-Dimethylxanthine => 1,7-Dimethyluric acid. 1,7-Dimethylxanthine + Oxygen + H2O <=> 1,7-Dimethyluric acid + Hydrogen peroxide (R07977, EC 1.17.3.2). Catalysed by xanthine dehydrogenase/oxidase: NECAME_12304.
* Theobromine => 3,7-Dimethyluric acid. Theobromine + H2O + Oxygen <=> 3,7-Dimethyluric acid + Hydrogen peroxide (R07978, EC 1.17.3.2). Catalysed by xanthine dehydrogenase/oxidase: NECAME_12304.
* 7-Methylxanthine => 7-Methyluric acid. 7-Methylxanthine + Oxygen + H2O <=> 7-Methyluric acid + Hydrogen peroxide (R07979, EC 1.17.3.2). Catalysed by xanthine dehydrogenase/oxidase: NECAME_12304.
